One subsystem of Gut microbiome atlas model msp_1985, a genome-scale metabolic model of unclassified Ruminococcus (metagenomic species pangenome msp_1985): 12 reactions.
The model file names no subsystems; reactions are grouped by the subsystem or pathway that their identifiers have in BiGG, VMH, KEGG or MetaCyc, so a group may be only a fragment of its pathway.

1. rxn00735, EC 1.1.1.85
   NADH + CO2 + 2-Oxobutyrate <=> NAD + D-erythro-3-Methylmalate  (cytosol)

2. rxn02751
   H2O + Citraconate <=> D-erythro-3-Methylmalate  (cytosol)

3. 3-Carboxy-3-hydroxy-4-methylpentanoate 3-methyl-2-oxobutanoate-lyase, EC 2.3.3.13, 4.1.3.12
   H2O + Acetyl-CoA + 3-Methyl-2-oxobutanoate => CoA + H+ + 2-Isopropylmalate  (cytosol)

4. 2-Isopropylmalate hydro-lyase, EC 4.2.1.33
   2-Isopropylmalate <=> H2O + 2-Isopropylmaleate  (cytosol)

5. 3-Isopropylmalate hydro-lyase, EC 4.2.1.33
   3-Isopropylmalate <=> H2O + 2-Isopropylmaleate  (cytosol)

6. (R)-2-Methylmalate hydro-lyase, EC 4.2.1.35
   D-Citramalate <=> H2O + Citraconate  (cytosol)

7. 3-Isopropylmalate:NAD+ oxidoreductase, EC 1.1.1.85
   NAD + 3-Isopropylmalate <=> NADH + H+ + 2-isopropyl-3-oxosuccinate  (cytosol)

8. (R)-2,3-Dihydroxy-3-methylbutanoate:NADP+ oxidoreductase, EC 1.1.1.86
   NADPH + H+ + 2-Oxo-3-hydroxyisovalerate => NADP + 2,3-Dihydroxy-isovalerate  (cytosol)

9. 2-aceto-2-hydroxybutanoate synthase, EC 4.1.3.18
   Pyruvate + H+ + 2-Oxobutyrate => CO2 + 2-Aceto-2-hydroxybutanoate  (cytosol)

10. (S)-2-Aceto-2-hydroxybutanoate:NADP+ oxidoreductase (isomerizing), EC 1.1.1.86, 5.4.99.3
   2-Aceto-2-hydroxybutanoate <=> (R)-3-Hydroxy-3-methyl-2-oxopentanoate  (cytosol)

11. (R)-2,3-Dihydroxy-3-methylpentanoate:NADP+ oxidoreductase, EC 1.1.1.86
   NADPH + H+ + (R)-3-Hydroxy-3-methyl-2-oxopentanoate => NADP + 2,3-Dihydroxy-3-methylvalerate  (cytosol)

12. (R)-2,3-Dihydroxy-3-methylpentanoate hydro-lyase, EC 4.2.1.9
   2,3-Dihydroxy-3-methylvalerate => H2O + 3MOP  (cytosol)

Subsystem: Valine, leucine and isoleucine biosynthesis